Clusters of the STRING functional association network
Organism: Oryza meridionalis
Each line gives the genes, then the name.

A0A0E0C414, A0A0E0CAX8, A0A0E0CCE0, A0A0E0E0M7, A0A0E0ED59, A0A0E0EGX4, A0A0E0F250, A0A0E0F8W4 -> 5-3 exoribonuclease activity, and RNA polymerase II complex binding
A0A0E0CD01, A0A0E0CFB5, A0A0E0CHK8, A0A0E0CMB0, A0A0E0CU32, A0A0E0CV49, A0A0E0CWH3, A0A0E0CY23, A0A0E0D930, A0A0E0DTR5, A0A0E0E7P8, A0A0E0EN97, A0A0E0EW64, A0A0E0F9U2, A0A0E0F9Z8, A0A0E0FA06 -> Mixed, incl. ICln, and Catabolite repression
A0A0E0CMB0, A0A0E0CV49, A0A0E0CWH3, A0A0E0F9U2, A0A0E0F9Z8, A0A0E0FA06 -> Mixed, incl. Catabolite repression, and Regulation of reciprocal meiotic recombination
A0A0E0CD01, A0A0E0CFB5, A0A0E0CU32, A0A0E0CY23, A0A0E0E7P8, A0A0E0EW64 -> Mixed, incl. ICln, and RIO kinase
A0A0E0BYL9, A0A0E0BYM4, A0A0E0C0E4, A0A0E0C0M7, A0A0E0C0M8, A0A0E0C0U6, A0A0E0C0U8, A0A0E0C321, A0A0E0C3G9, A0A0E0C9S9, A0A0E0CBX0, A0A0E0CE28, A0A0E0CGA8, A0A0E0CLY0, A0A0E0CNF4, A0A0E0CPN9, A0A0E0CR57, A0A0E0CRW8, A0A0E0CTI6, A0A0E0CUD0, A0A0E0CVH6, A0A0E0CX20, A0A0E0CY35, A0A0E0CYC1, A0A0E0D399, A0A0E0D3F5, A0A0E0D3G1, A0A0E0D3G2, A0A0E0D4L9, A0A0E0D4M0, A0A0E0D6Y4, A0A0E0D7Z3, A0A0E0D8A8, A0A0E0D9M2, A0A0E0DAI9, A0A0E0DHA0, A0A0E0DHF4, A0A0E0DID1, A0A0E0DP52, A0A0E0DTI2, A0A0E0DWJ2, A0A0E0E1T0, A0A0E0E3G1, A0A0E0E6P1, A0A0E0E7S5, A0A0E0E882, A0A0E0ED32, A0A0E0EDW5, A0A0E0EHV2, A0A0E0EIH7, A0A0E0ES80, A0A0E0EWE1, A0A0E0EYD1, A0A0E0EZ44, A0A0E0F694 -> Mixed, incl. RNA-mediated gene silencing, and siRNA processing
A0A0E0BYL9, A0A0E0BYM4, A0A0E0C0E4, A0A0E0C0M7, A0A0E0C0M8, A0A0E0C0U6, A0A0E0C0U8, A0A0E0C321, A0A0E0C3G9, A0A0E0C9S9, A0A0E0CBX0, A0A0E0CGA8, A0A0E0CLY0, A0A0E0CNF4, A0A0E0CPN9, A0A0E0CR57, A0A0E0CRW8, A0A0E0CTI6, A0A0E0CUD0, A0A0E0CVH6, A0A0E0CY35, A0A0E0CYC1, A0A0E0D399, A0A0E0D3G1, A0A0E0D3G2, A0A0E0D4L9, A0A0E0D4M0, A0A0E0D6Y4, A0A0E0D7Z3, A0A0E0D8A8, A0A0E0D9M2, A0A0E0DAI9, A0A0E0DHA0, A0A0E0DHF4, A0A0E0DID1, A0A0E0DP52, A0A0E0DTI2, A0A0E0DWJ2, A0A0E0E1T0, A0A0E0E3G1, A0A0E0E6P1, A0A0E0E7S5, A0A0E0E882, A0A0E0EDW5, A0A0E0EHV2, A0A0E0EIH7, A0A0E0ES80, A0A0E0EYD1, A0A0E0EZ44, A0A0E0F694 -> RNA-mediated gene silencing, and siRNA processing
A0A0E0BYL9, A0A0E0BYM4, A0A0E0C0E4, A0A0E0C0M7, A0A0E0C0M8, A0A0E0C321, A0A0E0C3G9, A0A0E0C9S9, A0A0E0CBX0, A0A0E0CGA8, A0A0E0CNF4, A0A0E0CPN9, A0A0E0CR57, A0A0E0CRW8, A0A0E0CTI6, A0A0E0CUD0, A0A0E0CVH6, A0A0E0CY35, A0A0E0CYC1, A0A0E0D399, A0A0E0D4L9, A0A0E0D4M0, A0A0E0D6Y4, A0A0E0D7Z3, A0A0E0D8A8, A0A0E0DAI9, A0A0E0DHA0, A0A0E0DHF4, A0A0E0DID1, A0A0E0DP52, A0A0E0DWJ2, A0A0E0E1T0, A0A0E0E3G1, A0A0E0E6P1, A0A0E0E7S5, A0A0E0E882, A0A0E0EDW5, A0A0E0EHV2, A0A0E0EIH7, A0A0E0ES80, A0A0E0EYD1, A0A0E0EZ44, A0A0E0F694 -> RNA-mediated gene silencing, and siRNA processing
A0A0E0C0E4, A0A0E0C0M7, A0A0E0C0M8, A0A0E0C321, A0A0E0C3G9, A0A0E0CBX0, A0A0E0CGA8, A0A0E0CNF4, A0A0E0CPN9, A0A0E0CR57, A0A0E0CRW8, A0A0E0CTI6, A0A0E0CUD0, A0A0E0CVH6, A0A0E0D399, A0A0E0D4L9, A0A0E0D4M0, A0A0E0D6Y4, A0A0E0D7Z3, A0A0E0D8A8, A0A0E0DAI9, A0A0E0DHA0, A0A0E0DHF4, A0A0E0DID1, A0A0E0DP52, A0A0E0DWJ2, A0A0E0E1T0, A0A0E0E6P1, A0A0E0E7S5, A0A0E0E882, A0A0E0EHV2, A0A0E0EIH7, A0A0E0ES80, A0A0E0EYD1, A0A0E0EZ44 -> PAZ domain superfamily, and siRNA processing
A0A0E0C0E4, A0A0E0C0M7, A0A0E0C0M8, A0A0E0C321, A0A0E0CBX0, A0A0E0CGA8, A0A0E0CNF4, A0A0E0CPN9, A0A0E0CR57, A0A0E0CRW8, A0A0E0CTI6, A0A0E0CUD0, A0A0E0CVH6, A0A0E0D399, A0A0E0D4M0, A0A0E0D6Y4, A0A0E0D8A8, A0A0E0DAI9, A0A0E0DHF4, A0A0E0DID1, A0A0E0DWJ2, A0A0E0E1T0, A0A0E0E6P1, A0A0E0E7S5, A0A0E0EHV2, A0A0E0EIH7, A0A0E0ES80, A0A0E0EYD1, A0A0E0EZ44 -> PAZ domain superfamily, and RNAi-mediated antiviral immune response
A0A0E0C0E4, A0A0E0C0M7, A0A0E0C0M8, A0A0E0CBX0, A0A0E0CGA8, A0A0E0CNF4, A0A0E0CPN9, A0A0E0D399, A0A0E0D4M0, A0A0E0D6Y4, A0A0E0DID1, A0A0E0E1T0, A0A0E0E6P1, A0A0E0ES80, A0A0E0EYD1 -> Argonaute linker 2 domain , and Translin family
A0A0E0BWB3, A0A0E0BXA3, A0A0E0BXA4, A0A0E0BXA6, A0A0E0BXA7, A0A0E0C5V0, A0A0E0C8U7, A0A0E0CD22, A0A0E0CD24, A0A0E0CIG9, A0A0E0CPG2, A0A0E0CSM5, A0A0E0D3K9, A0A0E0D6G4, A0A0E0D7Q9, A0A0E0D9N2, A0A0E0DAG6, A0A0E0DAG7, A0A0E0DAH0, A0A0E0DAI4, A0A0E0DAM2, A0A0E0DAM3, A0A0E0DAM4, A0A0E0DAM6, A0A0E0DL49, A0A0E0DNJ6, A0A0E0DS32, A0A0E0DS33, A0A0E0DUZ2, A0A0E0E2P3, A0A0E0E617, A0A0E0E618, A0A0E0E6U9, A0A0E0EID1, A0A0E0EIK3, A0A0E0EIW0, A0A0E0ELR3, A0A0E0EV65, A0A0E0EWW6, A0A0E0EX91, A0A0E0EYM1, A0A0E0F3L7, A0A0E0F681, A0A0E0F6T8, A0A0E0F7C7, A0A0E0F7D3, A0A0E0F7K3, A0A0E0F7Y9, A0A0E0F7Z2, A0A0E0F7Z4 -> Mixed, incl. Response to photooxidative stress, and Protein of unknown function (DUF674)
A0A0E0C0E4, A0A0E0C0M7, A0A0E0C0M8, A0A0E0CBX0, A0A0E0CGA8, A0A0E0CNF4, A0A0E0D399, A0A0E0D6Y4, A0A0E0DID1, A0A0E0EYD1 -> PAZ domain
A0A0E0C0E4, A0A0E0CGA8, A0A0E0D6Y4, A0A0E0DID1, A0A0E0EYD1 -> Translin family, and Argonaute linker 2 domain
A0A0E0BXA4, A0A0E0BXA7, A0A0E0C5V0, A0A0E0C8U7, A0A0E0CD22, A0A0E0CD24, A0A0E0CIG9, A0A0E0CPG2, A0A0E0CSM5, A0A0E0D3K9, A0A0E0D6G4, A0A0E0D7Q9, A0A0E0D9N2, A0A0E0DAG6, A0A0E0DAH0, A0A0E0DAI4, A0A0E0DAM2, A0A0E0DAM3, A0A0E0DAM4, A0A0E0DAM6, A0A0E0DL49, A0A0E0DNJ6, A0A0E0DS32, A0A0E0DS33, A0A0E0DUZ2, A0A0E0E2P3, A0A0E0E617, A0A0E0E618, A0A0E0E6U9, A0A0E0EID1, A0A0E0EIW0, A0A0E0ELR3, A0A0E0EV65, A0A0E0EX91, A0A0E0EYM1, A0A0E0F6T8, A0A0E0F7C7, A0A0E0F7D3, A0A0E0F7K3, A0A0E0F7Y9, A0A0E0F7Z2, A0A0E0F7Z4 -> Mixed, incl. Response to photooxidative stress, and Shugoshin, plant
A0A0E0BXA4, A0A0E0BXA7, A0A0E0C5V0, A0A0E0C8U7, A0A0E0CD24, A0A0E0CIG9, A0A0E0CPG2, A0A0E0CSM5, A0A0E0D3K9, A0A0E0D6G4, A0A0E0D9N2, A0A0E0DAG6, A0A0E0DAH0, A0A0E0DAI4, A0A0E0DAM3, A0A0E0DAM4, A0A0E0DNJ6, A0A0E0DS32, A0A0E0DS33, A0A0E0E617, A0A0E0E618, A0A0E0E6U9, A0A0E0EID1, A0A0E0EIW0, A0A0E0EV65, A0A0E0EX91, A0A0E0EYM1, A0A0E0F6T8, A0A0E0F7C7, A0A0E0F7D3, A0A0E0F7Y9, A0A0E0F7Z2, A0A0E0F7Z4 -> Mixed, incl. Response to photooxidative stress, and Shugoshin, plant
A0A0E0C321, A0A0E0CR57, A0A0E0CRW8, A0A0E0CTI6, A0A0E0CUD0, A0A0E0CVH6, A0A0E0DAI9, A0A0E0DHF4, A0A0E0E7S5, A0A0E0EHV2, A0A0E0EIH7 -> Mixed, incl. RNAi-mediated antiviral immune response, and Protein of unknown function (DUF3223)
A0A0E0BXA4, A0A0E0BXA7, A0A0E0CIG9, A0A0E0CPG2, A0A0E0CSM5, A0A0E0D3K9, A0A0E0D6G4, A0A0E0D9N2, A0A0E0DAG6, A0A0E0DAH0, A0A0E0DAI4, A0A0E0DAM3, A0A0E0DAM4, A0A0E0DNJ6, A0A0E0DS32, A0A0E0DS33, A0A0E0E617, A0A0E0E618, A0A0E0EID1, A0A0E0EIW0, A0A0E0EYM1, A0A0E0F6T8, A0A0E0F7C7, A0A0E0F7D3, A0A0E0F7Z2, A0A0E0F7Z4 -> Mixed, incl. Response to photooxidative stress, and Shugoshin C terminus
A0A0E0C321, A0A0E0CR57, A0A0E0CTI6, A0A0E0CUD0, A0A0E0DHF4, A0A0E0EIH7 -> Mixed, incl. RNA-directed RNA polymerase, and lsiRNA processing
A0A0E0BXA7, A0A0E0CIG9, A0A0E0CPG2, A0A0E0CSM5, A0A0E0D3K9, A0A0E0D9N2, A0A0E0DAG6, A0A0E0DAI4, A0A0E0DAM3, A0A0E0DAM4, A0A0E0DS32, A0A0E0DS33, A0A0E0E617, A0A0E0EID1, A0A0E0EIW0, A0A0E0EYM1, A0A0E0F6T8, A0A0E0F7C7, A0A0E0F7Z4 -> Mixed, incl. Response to photooxidative stress, and Shugoshin C terminus
A0A0E0CIG9, A0A0E0CSM5, A0A0E0D3K9, A0A0E0D9N2, A0A0E0DAG6, A0A0E0DAI4, A0A0E0DAM4, A0A0E0DS32, A0A0E0E617, A0A0E0EID1, A0A0E0EYM1, A0A0E0F6T8, A0A0E0F7Z4 -> Shugoshin C terminus, and Response to photooxidative stress
A0A0E0CE28, A0A0E0CX20, A0A0E0D3F5, A0A0E0ED32, A0A0E0EWE1 -> Regulation of siRNA production, and Cupin superfamily (DUF985)
A0A0E0D3K9, A0A0E0DAM4, A0A0E0DS32, A0A0E0E617, A0A0E0EID1, A0A0E0EYM1 -> Shugoshin C terminus, and Response to photooxidative stress
A0A0E0BX53, A0A0E0CA88, A0A0E0CA89, A0A0E0D8Z8, A0A0E0D9L2, A0A0E0EP17 -> Mixed, incl. RNA 3 uridylation, and Protein TRM32-like
A0A0E0BY53, A0A0E0C6T3, A0A0E0C7F7, A0A0E0CL11, A0A0E0CQB9, A0A0E0CS54, A0A0E0CSS1, A0A0E0CUK7, A0A0E0CXT6, A0A0E0CYD0, A0A0E0CYF8, A0A0E0D0D1, A0A0E0D3P6, A0A0E0D831, FEN1, A0A0E0DGG5, A0A0E0DHC9, A0A0E0DL87, A0A0E0DMG4, A0A0E0DPK6, A0A0E0DQG2, A0A0E0DU49, A0A0E0E5M2, A0A0E0E917, A0A0E0EAE3, A0A0E0EFX4, A0A0E0EH96, A0A0E0ETY9, A0A0E0EZ87, A0A0E0F355, A0A0E0F454, A0A0E0F6T9, A0A0E0FA29, A0A0E0FAT0 -> Polymerase switching, and Error-prone translesion synthesis
A0A0E0C6T3, A0A0E0C7F7, A0A0E0CL11, A0A0E0CQB9, A0A0E0CS54, A0A0E0CSS1, A0A0E0CUK7, A0A0E0CXT6, A0A0E0CYD0, A0A0E0CYF8, A0A0E0D0D1, A0A0E0D831, FEN1, A0A0E0DGG5, A0A0E0DHC9, A0A0E0DL87, A0A0E0DMG4, A0A0E0DQG2, A0A0E0DU49, A0A0E0EAE3, A0A0E0EFX4, A0A0E0EH96, A0A0E0ETY9, A0A0E0EZ87, A0A0E0F355, A0A0E0F454, A0A0E0F6T9, A0A0E0FA29, A0A0E0FAT0 -> Polymerase switching, and DNA polymerase type-B family
A0A0E0C6T3, A0A0E0C7F7, A0A0E0CL11, A0A0E0CSS1, A0A0E0CUK7, A0A0E0D831, FEN1, A0A0E0DHC9, A0A0E0DMG4, A0A0E0DQG2, A0A0E0EAE3, A0A0E0EFX4, A0A0E0ETY9, A0A0E0EZ87, A0A0E0F355, A0A0E0F6T9, A0A0E0FA29, A0A0E0FAT0 -> Polymerase switching, and DNA polymerase type-B family
A0A0E0C6T3, A0A0E0CL11, A0A0E0DMG4, A0A0E0DQG2, A0A0E0EAE3, A0A0E0EFX4, A0A0E0FAT0 -> DNA replication initiation
A0A0E0CSS1, A0A0E0D831, A0A0E0DHC9, A0A0E0F6T9, A0A0E0FA29 -> DNA polymerase III, clamp loader complex, gamma/delta/delta subunit, C-terminal
A0A0E0CQB9, A0A0E0CS54, A0A0E0CXT6, A0A0E0CYD0, A0A0E0CYF8, A0A0E0D0D1, A0A0E0DGG5, A0A0E0DL87, A0A0E0DU49, A0A0E0EH96, A0A0E0F454 -> DNA replication factor C complex, and Checkpoint protein Rad17/Rad24
A0A0E0CQB9, A0A0E0CS54, A0A0E0CXT6, A0A0E0D0D1, A0A0E0DGG5 -> Checkpoint clamp complex, and Checkpoint protein Rad17/Rad24
A0A0E0BXM3, A0A0E0C289, A0A0E0C3C9, A0A0E0C660, A0A0E0CAH2, A0A0E0CAU3, A0A0E0CEE3, MCM7, A0A0E0CRV1, A0A0E0CSL0, A0A0E0CWB9, A0A0E0D741, A0A0E0DAY9, A0A0E0DK26, A0A0E0DLA1, A0A0E0DLU0, A0A0E0DNJ5, A0A0E0DSB8, A0A0E0DSM7, A0A0E0DSW3, A0A0E0DT66, A0A0E0DY39, A0A0E0DYY6, A0A0E0EC25, A0A0E0EER5, A0A0E0EGN0, A0A0E0EMA4, A0A0E0EPQ5, A0A0E0EUE2, A0A0E0EXI8, A0A0E0EZ92, A0A0E0EZV3, A0A0E0F5S7, A0A0E0F729, A0A0E0F944 -> Activation of the pre-replicative complex, and GINS complex
A0A0E0C3C9, A0A0E0C660, A0A0E0CAH2, A0A0E0CAU3, MCM7, A0A0E0CRV1, A0A0E0CSL0, A0A0E0CWB9, A0A0E0D741, A0A0E0DAY9, A0A0E0DK26, A0A0E0DLA1, A0A0E0DLU0, A0A0E0DNJ5, A0A0E0DSB8, A0A0E0DSM7, A0A0E0DSW3, A0A0E0DY39, A0A0E0DYY6, A0A0E0EC25, A0A0E0EER5, A0A0E0EGN0, A0A0E0EMA4, A0A0E0EPQ5, A0A0E0EUE2, A0A0E0EXI8, A0A0E0EZ92, A0A0E0EZV3, A0A0E0F5S7, A0A0E0F944 -> Activation of the pre-replicative complex
A0A0E0C660, A0A0E0CAH2, MCM7, A0A0E0CSL0, A0A0E0CWB9, A0A0E0D741, A0A0E0DAY9, A0A0E0DK26, A0A0E0DLA1, A0A0E0DNJ5, A0A0E0DSW3, A0A0E0DY39, A0A0E0EC25, A0A0E0EER5, A0A0E0EXI8, A0A0E0EZ92, A0A0E0F5S7 -> CDC6 association with the ORC:origin complex, and MCM N-terminal domain
A0A0E0CAH2, MCM7, A0A0E0CSL0, A0A0E0D741, A0A0E0DAY9, A0A0E0DLA1, A0A0E0DNJ5, A0A0E0DSW3, A0A0E0EC25, A0A0E0F5S7 -> MCM N-terminal domain, and CDC6 association with the ORC:origin complex
A0A0E0CAH2, MCM7, A0A0E0CSL0, A0A0E0DAY9, A0A0E0DNJ5 -> MCM N-terminal domain, and AAA lid domain
A0A0E0CIG9, A0A0E0CSM5, A0A0E0DAI4, A0A0E0F6T8, A0A0E0F7Z4 -> Shugoshin C terminus, and Response to photooxidative stress
A0A0E0C660, A0A0E0CWB9, A0A0E0DY39, A0A0E0EER5, A0A0E0EXI8 -> Nuclear origin of replication recognition complex
A0A0E0C3C9, A0A0E0CAU3, A0A0E0CRV1, A0A0E0DLU0, A0A0E0DSB8, A0A0E0DSM7, A0A0E0DYY6, A0A0E0EMA4, A0A0E0EPQ5, A0A0E0EUE2, A0A0E0F944 -> Mixed, incl. Mitotic DNA replication, and MCM domain
A0A0E0C3C9, A0A0E0DSM7, A0A0E0DYY6, A0A0E0EUE2, A0A0E0F944 -> MCM domain, and DNA replication preinitiation complex assembly
A0A0E0CNT3, A0A0E0CS67, A0A0E0CTG2, A0A0E0CX66, A0A0E0DKQ2, A0A0E0DL14, A0A0E0DNS8, A0A0E0DVF3, A0A0E0E5Q4, A0A0E0F6Q1 -> DNA replication factor A complex, and Mismatch repair
